Organism: Zostera marina
Source: MapMan bin assignment (PLAZA 5.0)

Component THOC1/HPR1 (1):
Zosma06g28520

Component THOC2/Tho2 (1):
Zosma01g00470

Component THOC3/Tex1 (1):
Zosma03g28940

Component THOC5 (1):
Zosma06g04800

Component THOC6 (1):
Zosma01g01870

Component THOC7 (1):
Zosma06g01480

MapMan bin: RNA processing > messenger ribonucleoparticle (mRNP) export > TREX/THO mRNP trafficking complex > THO subcomplex
Identifier: 16.10.1.1
Parent bin: RNA processing > messenger ribonucleoparticle (mRNP) export > TREX/THO mRNP trafficking complex
Child terms with annotated genes: RNA processing > messenger ribonucleoparticle (mRNP) export > TREX/THO mRNP trafficking complex > THO subcomplex > component THOC1/HPR1 (1); RNA processing > messenger ribonucleoparticle (mRNP) export > TREX/THO mRNP trafficking complex > THO subcomplex > component THOC2/Tho2 (1); RNA processing > messenger ribonucleoparticle (mRNP) export > TREX/THO mRNP trafficking complex > THO subcomplex > component THOC3/Tex1 (1); RNA processing > messenger ribonucleoparticle (mRNP) export > TREX/THO mRNP trafficking complex > THO subcomplex > component THOC5 (1); RNA processing > messenger ribonucleoparticle (mRNP) export > TREX/THO mRNP trafficking complex > THO subcomplex > component THOC6 (1); RNA processing > messenger ribonucleoparticle (mRNP) export > TREX/THO mRNP trafficking complex > THO subcomplex > component THOC7 (1)
